A KEGG organism pathway
Organism: Desemzia incerta (Prokaryotes > Bacteria > Bacilli > Desemzia)
Projected from a reference pathway through KEGG orthologs, so not all of it need apply to this organism.

Reactions
Carbamoyl phosphate => Carbamate. ATP + Carbamate <=> ADP + Carbamoyl phosphate (R01395, EC 2.7.2.2). Catalysed by carbamate kinase: arcC (QNK01_06815).
Ammonia => L-Glutamine. ATP + L-Glutamate + Ammonia <=> ADP + Orthophosphate + L-Glutamine (R00253, EC 6.3.1.2). Catalysed by glutamine synthetase: glnA (QNK01_10150), glnA (QNK01_10160).
L-Glutamate <=> Ammonia. L-Glutamate + NADP+ + H2O <=> 2-Oxoglutarate + Ammonia + NADPH + H+ (R00248, EC 1.4.1.4). Catalysed by glutamate dehydrogenase (NADP+): gdhA (QNK01_08400).
CO2 => HCO3-. HCO3- + H+ <=> CO2 + H2O (R10092, EC 4.2.1.1). Catalysed by carbonic anhydrase: QNK01_09330.

The pathway described above: Nitrogen metabolism - Desemzia incerta
KEGG pathway dinc00910
Class: Metabolism > Energy metabolism

The biological process of the nitrogen cycle is a complex interplay among different microorganisms catalyzing different reactions, where nitrogen is found in various oxidation states ranging from +5 in nitrate to -3 in ammonia. The core nitrogen cycle involves four reduction pathways and two oxidation pathways. Nitrogen fixation is the process of reducing atmospheric molecular nitrogen to ammonia, a biologically useful reduced form incorporated into amino acids and other vital compounds. The ability of fixing atmospheric nitrogen by the nitrogenase enzyme complex is present in restricted prokaryotes (diazotrophs). The other reduction pathways are assimilatory nitrate reduction and dissimilatory nitrate reduction both for conversion to ammonia, and denitrification. Denitrification is a respiration in which nitrate or nitrite is reduced as a terminal electron acceptor under low oxygen or anoxic conditions, producing gaseous nitrogen compounds (N2, NO and N2O) to the atmosphere. The two oxidation pathways are nitrification and anaerobic ammonium oxidation (anammox). Nitrification is the oxidation of ammonia (NH3) with oxygen into nitrite followed by the oxidation of nitrite into nitrate. The first step is performed by ammonia-oxidizing microorganisms (e.g., Nitrosomonas and Nitrosococcus) and the second step by nitrite-oxidizing microorganisms (e.g., Nitrobacter). Anammox is a biochemical process of oxidizing ammonium (NH4+) into dinitrogen gas (N2) using nitrite as an electron acceptor. It occurs in the anammoxosome, a membrane bound compartment inside the cytoplasm, of anammox bacteria (e.g., Planctomycetes).
